L-methionine biosynthesis via de novo pathway in Kribbella solani

Class: Amino-acid biosynthesis. Proteins placed by automatic annotation (unreviewed entries).

Sub-pathway: L-homoserine from L-aspartate
Step 1 of 3: aspartate kinase (EC 2.7.2.4). Genes: HDA44_004824 (A0A841DS70)
  L-aspartate + ATP = 4-phospho-L-aspartate + ADP [RHEA:23776]
Step 2 of 3: aspartate-semialdehyde dehydrogenase (EC 1.2.1.11). Genes: asd (HDA44_002880, A0A841DP15), asd (HDA44_004823, A0A841DSB4)
  L-aspartate 4-semialdehyde + phosphate + NADP(+) = 4-phospho-L-aspartate + NADPH + H(+) [RHEA:24284]
Step 3 of 3: homoserine dehydrogenase (EC 1.1.1.3). Genes: HDA44_000103 (A0A841DE25)
  L-homoserine + NAD(+) = L-aspartate 4-semialdehyde + NADH + H(+) [RHEA:15757]
  L-homoserine + NADP(+) = L-aspartate 4-semialdehyde + NADPH + H(+) [RHEA:15761]

Sub-pathway: L-methionine from L-homocysteine (MetE route)
Step 1 of 1: 5-methyltetrahydropteroyltriglutamate--homocysteine S-methyltransferase (EC 2.1.1.14). Genes: metE (HDA44_001667, A0A841DNI2)
  5-methyltetrahydropteroyltri-L-glutamate + L-homocysteine = tetrahydropteroyltri-L-glutamate + L-methionine [RHEA:21196]

Sub-pathway: L-methionine from L-homocysteine (MetH route)
Step 1 of 1: methionine synthase (EC 2.1.1.13). Genes: HDA44_006577 (A0A841E2H5)
  (6S)-5-methyl-5,6,7,8-tetrahydrofolate + L-homocysteine = (6S)-5,6,7,8-tetrahydrofolate + L-methionine [RHEA:11172]

Sub-pathway: O-acetyl-L-homoserine from L-homoserine
Step 1 of 1: homoserine O-acetyltransferase (EC 2.3.1.31). Genes: metXA (HDA44_000704, A0A841DFQ4)
  L-homoserine + acetyl-CoA = O-acetyl-L-homoserine + CoA [RHEA:13701]
